Organism: Bradyrhizobium neotropicale. Proteins placed by automatic annotation (unreviewed entries).

Other members. Genes: AXW67_37945 (A0A176ZEY8), AXW67_37870 (A0A176ZF13)

Pathway: Fe-Mo cofactor biosynthesis (cofactor biosynthesis) in Bradyrhizobium neotropicale.
